Organism: Pseudothermotoga lettingae TMO, genome GCF_000017865.1 (Thermotogota); 2 of 12 orthologous groups of one pathway present.

- MenH, 2-succinyl-6-hydroxy-2,4-cyclohexadiene-1-carboxylate synthase (COG0596; EC 4.2.99.20): TLET_RS04255 (WP_187146392.1, 309 aa), TLET_RS05505 (WP_012003122.1, 264 aa), TLET_RS08105 (WP_012003606.1, 272 aa), TLET_RS10665 (WP_012003120.1, 561 aa)
- MtnN, Futalosine hydrolase (COG0775; EC 3.2.2.26): TLET_RS03605 (WP_038051309.1, 219 aa)
Not found in this genome: MenF (COG1169), MenD (COG1165), MenC (COG1441), MenE/FadK (COG0318), MenB (COG0447), FadM (COG0824), MenA (COG1575), MqnA (COG1427), Add (COG1816), MqnD (COG2107)

Pathway or system: Menaquinone biosynthesis.
